Organism: Tistlia consotensis USBA 355. Proteins placed by automatic annotation (unreviewed entries).

Sub-pathway: 3-deoxy-D-manno-octulosonate from D-ribulose 5-phosphate
Step 2 of 3: 3-deoxy-8-phosphooctulonate synthase (EC 2.5.1.55). Genes: kdsA (SAMN05428998_1293, A0A1Y6CPZ0)
  D-arabinose 5-phosphate + phosphoenolpyruvate + H2O = 3-deoxy-alpha-D-manno-2-octulosonate-8-phosphate + phosphate [RHEA:14053]

Pathway: 3-deoxy-D-manno-octulosonate biosynthesis (carbohydrate biosynthesis) in Tistlia consotensis USBA 355.
